A KEGG organism pathway
Organism: Massilia sp. WG5 (Prokaryotes > Bacteria > Betaproteobacteria > Massilia)
Derived from the reference map by orthology, which does not show that the pathway is active here.

Genes:
- AM586_21405: DNA mismatch repair protein MutS [K03555]
- mutL (AM586_24060): DNA mismatch repair protein MutL [K03572]
- AM586_18055: ATP-dependent DNA helicase [K03657; EC 5.6.2.4]
- AM586_05200: DNA helicase II [K03657; EC 5.6.2.4]
- AM586_24745: hypothetical protein [K03657; EC 5.6.2.4]
- sbcB (AM586_07450): exodeoxyribonuclease I [K01141; EC 3.1.11.1]
- sbcB (AM586_18545): exodeoxyribonuclease I [K01141; EC 3.1.11.1]
- AM586_08480: exodeoxyribonuclease VII large subunit [K03601; EC 3.1.11.6]
- AM586_05260: hypothetical protein [K03602; EC 3.1.11.6]
- AM586_13615: single-stranded-DNA-specific exonuclease RecJ [K07462; EC 3.1.-.-]
- AM586_27010: hypothetical protein [K03111]
- AM586_00170: single-stranded DNA-binding protein [K03111]
- dnaE (AM586_23725): DNA polymerase III subunit alpha [K02337; EC 2.7.7.7]
- AM586_00010: DNA polymerase III subunit beta [K02338; EC 2.7.7.7]
- AM586_09440: DNA polymerase III subunit gamma/tau [K02343; EC 2.7.7.7]
- AM586_25875: DNA polymerase III subunit delta [K02340; EC 2.7.7.7]
- AM586_14630: DNA polymerase III subunit delta' [K02341; EC 2.7.7.7]
- AM586_13855: DNA polymerase III subunit epsilon [K02342; EC 2.7.7.7]
- AM586_14270: DNA polymerase III subunit epsilon [K02342; EC 2.7.7.7]
- AM586_23115: DNA polymerase III subunit chi [K02339; EC 2.7.7.7]

Name of this pathway: Mismatch repair - Massilia sp. WG5
KEGG pathway masw03430
Class: Genetic Information Processing > Replication and repair

DNA mismatch repair (MMR) is a highly conserved biological pathway that plays a key role in maintaining genomic stability. MMR corrects DNA mismatches generated during DNA replication, thereby preventing mutations from becoming permanent in dividing cells. MMR also suppresses homologous recombination and was recently shown to play a role in DNA damage signaling. Defects in MMR are associated with genome-wide instability, predisposition to certain types of cancer including HNPCC, resistance to certain chemotherapeutic agents, and abnormalities in meiosis and sterility in mammalian systems. The Escherichia coli MMR pathway has been extensively studied and is well characterized. In E. coli, the mismatch-activated MutS-MutL-ATP complex licenses MutH to incise the nearest unmethylated GATC sequence. UvrD and an exonuclease generate a gap. This gap is filled by pol III and DNA ligase. The GATC sites are then methylated by Dam. Several human MMR proteins have been identified based on their homology to E. coli MMR proteins. These include human homologs of MutS and MutL. Although E. coli MutS and MutL proteins are homodimers, human MutS and MutL homologs are heterodimers. The role of hemimethylated dGATC sites as a signal for strand discrimination is not conserved from E. coli to human. Human MMR is presumed to be nick-directed in vivo, and is thought to discriminate daughter and template strands using a strand-specific nick.
